2838470.7 (emmamglass/ProbioticsAndWomensHealth): One carbon pool by folate
Organism: Candidatus Bacteroides intestinigallinarum
17 reactions and 13 genes.
The model file names no subsystems; reactions are grouped by the subsystem or pathway that their identifiers have in BiGG, VMH, KEGG or MetaCyc, so a group may be only a fragment of its pathway.
Identifiers like lpil:LIP_0154 are KEGG genes, often of other species, which seem to stand in for this genome's matching genes.

1. 5-Formyltetrahydrofolate Cyclo-Ligase, EC 6.3.3.2
   5-Formyltetrahydrofolate + ATP → 5-10-Methenyltetrahydrofolate + ADP + Phosphate  (cytosol)
   Genes: lpil:LIP_0154 or boa:Bovatus_04525

2. N2-Formyl-N1-(5-phospho-D-ribosyl)glycinamide formyltransferase, EC 2.1.2.2
   2 H+ + Tetrahydrofolate + N-Formyl-GAR ⇌ GAR + H2O + 5-10-Methenyltetrahydrofolate  (cytosol)
   Genes: boa:Bovatus_00935 or boa:Bovatus_03492

3. Methenyltetrahydrofolate Cyclohydrolase, EC 3.5.4.9
   H+ + 10-Formyltetrahydrofolate ⇌ H2O + 5-10-Methenyltetrahydrofolate  (cytosol)
   Genes: boa:Bovatus_01685

4. Methylenetetrahydrofolate Dehydrogenase (Nadp+), EC 1.5.1.5
   NADPH + 5-10-Methenyltetrahydrofolate ⇌ NADP + 5-10-Methylenetetrahydrofolate  (cytosol)
   Genes: boa:Bovatus_01685

5. 5-Methyltetrahydrofolate:Nad+ Oxidoreductase, EC 1.5.1.20
   NADH + H+ + 5-10-Methylenetetrahydrofolate ⇌ NAD + 5-Methyltetrahydrofolate  (cytosol)
   Genes: boa:Bovatus_03947

6. 5,10-methylenetetrahydrofolate reductase (FADH)-(NADP), EC 1.5.1.20
   NADPH + H+ + 5-10-Methylenetetrahydrofolate ⇌ NADP + 5-Methyltetrahydrofolate  (cytosol)
   Genes: boa:Bovatus_03947

7. 5-Formiminotetrahydrofolate ammonia-lyase (cyclizing), EC 4.3.1.4
   2 H+ + 5-Formiminotetrahydrofolate ⇌ NH3 + 5-10-Methenyltetrahydrofolate  (cytosol)
   Genes: muc:MuYL_1012

8. 5-Formyltetrahydrofolate:L-glutamate N-formiminotransferase, EC 2.1.2.5
   L-Glutamate + 5-Formyltetrahydrofolate → N-Formyl-L-glutamate + H+ + Tetrahydrofolate  (cytosol)
   Genes: boa:Bovatus_02751 or muc:MuYL_1012

9. 5,6,7,8-Tetrahydrofolate:Nadp+ Oxidoreductase, EC 1.5.1.3
   Folate + 2 NADPH + 2 H+ ⇌ 2 NADP + Tetrahydrofolate  (cytosol)
   Genes: boa:Bovatus_02077

10. 5,6,7,8-tetrahydrofolate:NADP+ oxidoreductase, EC 1.5.1.3
   NADP + Tetrahydrofolate ⇌ NADPH + H+ + Dihydrofolate  (cytosol)
   Genes: boa:Bovatus_02077

11. Dihydrofolate:NAD+ oxidoreductase, EC 1.5.1.3
   NAD + Dihydrofolate ⇌ NADH + H+ + Folate  (cytosol)
   Genes: boa:Bovatus_02077

12. 5,6,7,8-Tetrahydrofolate:NAD+ oxidoreductase, EC 1.5.1.3
   2 NAD + Tetrahydrofolate ⇌ 2 NADH + 2 H+ + Folate  (cytosol)
   Genes: boa:Bovatus_02077

13. Dihydrofolate:NADP+ oxidoreductase, EC 1.5.1.3
   NADP + Dihydrofolate ⇌ NADPH + H+ + Folate  (cytosol)
   Genes: boa:Bovatus_02077

14. 5,6,7,8-Tetrahydrofolate:NAD+ oxidoreductase, EC 1.5.1.3
   NADH + H+ + Dihydrofolate ⇌ NAD + Tetrahydrofolate  (cytosol)
   Genes: boa:Bovatus_02077

15. 10-Formyltetrahydrofolate:L-methionyl-tRNA N-formyltransferase, EC 2.1.2.9
   L-Methionyl-tRNA + 10-Formyltetrahydrofolate ⇌ N-Formylmethionyl-tRNA + H+ + Tetrahydrofolate  (cytosol)
   Genes: bxy:BXY_30650 or exm:U719_10860

16. Formate--Tetrahydrofolate Ligase, EC 6.3.4.3
   ATP + Formate + Tetrahydrofolate ⇌ ADP + Phosphate + 10-Formyltetrahydrofolate  (cytosol)
   Genes: boa:Bovatus_00909

17. RXN-6321, EC 2.1.2.10
   H+ + 5-Formyltetrahydrofolate → H2O + 5-10-Methenyltetrahydrofolate  (cytosol)
   Genes: bxy:BXY_36950